L-valine biosynthesis in Parablautia intestinalis

Class: Amino-acid biosynthesis. Proteins placed by automatic annotation (unreviewed entries).

Sub-pathway: L-valine from pyruvate
Step 1 of 4: acetolactate synthase (EC 2.2.1.6). Genes: ilvB (D7V94_15655, A0A3A9AFK4), ilvB (D7V94_04965, A0A3A9AM89), ilvN (D7V94_04975, A0A3A9AMQ1), ilvN (D7V94_04970, A0A3A9AYT4)
  2 pyruvate + H(+) = (2S)-2-acetolactate + CO2 [RHEA:25249]
Step 2 of 4: ketol-acid reductoisomerase (NADP(+)) (EC 1.1.1.86); ketol-acid reductoisomerase [NAD(P)(+)] (EC 1.1.1.383). Genes: ilvC (D7V94_04980, A0A3A9AYR3)
  (2R)-2,3-dihydroxy-3-methylbutanoate + NADP(+) = (2S)-2-acetolactate + NADPH + H(+) [RHEA:22068]
  (2R,3R)-2,3-dihydroxy-3-methylpentanoate + NADP(+) = (S)-2-ethyl-2-hydroxy-3-oxobutanoate + NADPH + H(+) [RHEA:13493]
Step 3 of 4: dihydroxy-acid dehydratase (EC 4.2.1.9). Genes: ilvD (D7V94_15650, A0A3A9AF81)
  (2R,3R)-2,3-dihydroxy-3-methylpentanoate = (S)-3-methyl-2-oxopentanoate + H2O [RHEA:27694]
  (2R)-2,3-dihydroxy-3-methylbutanoate = 3-methyl-2-oxobutanoate + H2O [RHEA:24809]
Step 4 of 4: branched-chain-amino-acid transaminase (EC 2.6.1.42). Genes: D7V94_10355 (A0A3A9AJC2)
  L-leucine + 2-oxoglutarate = 4-methyl-2-oxopentanoate + L-glutamate [RHEA:18321]
  L-isoleucine + 2-oxoglutarate = (S)-3-methyl-2-oxopentanoate + L-glutamate [RHEA:24801]
  L-valine + 2-oxoglutarate = 3-methyl-2-oxobutanoate + L-glutamate [RHEA:24813]
